Organism: Treponema pedis str. T A4. Proteins placed by automatic annotation (unreviewed entries).

Sub-pathway: AMP from ADP
Step 1 of 1: adenylate kinase (EC 2.7.4.3). Genes: adk (TPE_2355, S6A923)
  AMP + ATP = 2 ADP [RHEA:12973]

Sub-pathway: AMP from adenine
Step 1 of 1: adenine phosphoribosyltransferase (EC 2.4.2.7). Genes: apt (TPE_1800, S6A8R2)
  AMP + diphosphate = 5-phospho-alpha-D-ribose 1-diphosphate + adenine [RHEA:16609]

Pathway: AMP biosynthesis via salvage pathway (purine metabolism) in Treponema pedis str. T A4.
